Organism: Macaca mulatta

Receptors in cell-cell communication lists:
- ACKR1 (Atypical chemokine receptor 1): listed by ConnectomeDB2025; inferred from the human pair; PMID 15358176
- ACKR2: listed by ConnectomeDB2025; inferred from the human pair; PMID 9405404
- ACKR4: listed by ConnectomeDB2025; inferred from the human pair; PMID 10734104
- CCR1 (C-C chemokine receptor type 1): listed by ConnectomeDB2025; inferred from the human pair; PMID 9115216
- CCR2 (C-C chemokine receptor type 2): listed by ConnectomeDB2025; inferred from the human pair; PMID 12149192, 12554737, 9115216
- CCR3 (C-C chemokine receptor type 3): listed by ConnectomeDB2025; inferred from the human pair; PMID 9005985
- CCR5 (C-C chemokine receptor type 5): listed by ConnectomeDB2025; inferred from the human pair; PMID 10477718, 9468473, 9790730
- CCR8 (C-C chemokine receptor type 8): listed by ConnectomeDB2025; inferred from the human pair; PMID 21217759

Ligand: CCL8